Pentose phosphate pathway in Nocardia farcinica IFM 10152

Class: Carbohydrate degradation. Proteins placed by automatic annotation (unreviewed entries).

Sub-pathway: D-glyceraldehyde 3-phosphate and beta-D-fructose 6-phosphate from D-ribose 5-phosphate and D-xylulose 5-phosphate (non-oxidative stage)
Step 2 of 3: transaldolase (EC 2.2.1.2). Genes: tal (NFA_35740, Q5YTR9)
  D-sedoheptulose 7-phosphate + D-glyceraldehyde 3-phosphate = D-erythrose 4-phosphate + beta-D-fructose 6-phosphate [RHEA:17053]

Sub-pathway: D-ribulose 5-phosphate from D-glucose 6-phosphate (oxidative stage)
Step 1 of 3: glucose-6-phosphate dehydrogenase (NADP(+)) (EC 1.1.1.49); glucose-6-phosphate dehydrogenase [NAD(P)(+)] (EC 1.1.1.363). Genes: zwf (NFA_35750, Q5YTR8)
  D-glucose 6-phosphate + NADP(+) = 6-phospho-D-glucono-1,5-lactone + NADPH + H(+) [RHEA:15841]
Step 2 of 3: 6-phosphogluconolactonase (EC 3.1.1.31). Genes: pgl (NFA_35770, Q5YTR6)
  6-phospho-D-glucono-1,5-lactone + H2O = 6-phospho-D-gluconate + H(+) [RHEA:12556]
Step 3 of 3: phosphogluconate dehydrogenase (NADP(+)-dependent, decarboxylating) (EC 1.1.1.44). Genes: gnd (NFA_11750, Q5Z0M1)
  6-phospho-D-gluconate + NADP(+) = D-ribulose 5-phosphate + CO2 + NADPH [RHEA:10116]
